Pathway: Linoleic acid metabolism - Phyllopteryx taeniolatus (common seadragon)
KEGG pathway ptao00591
Organism: Phyllopteryx taeniolatus (common seadragon) (Eukaryotes > Animals > Fishes > other Teleostei)
The steps and any description are KEGG's general ones. This genome's genes are matched to them by orthology.
Class: Metabolism > Lipid metabolism

Reactions
- Phosphatidylcholine => Linoleate. Phosphatidylcholine + H2O <=> 1-Acyl-sn-glycero-3-phosphocholine + Linoleate (R07064, EC 3.1.1.4). Catalysed by secretory phospholipase A2: 133465165, pla2g10 (133466552), 133474634, pla2g12a (133476859), 133477458, pla2g12b (133486042); phospholipase B1, membrane-associated: 133468158, si:dkey-177p2.18 (133468667), 133487563, plb1 (133488205); cytosolic phospholipase A2: 133480602, pla2g4f.1 (133485567), 133485850; calcium-independent phospholipase A2: pla2g6 (133476814); HRAS-like suppressor 3: plaat1l (133480874), 133485236.
- Linoleate => 9(10)-EpOME. Linoleate + Oxygen + NADPH + H+ <=> 9(10)-EpOME + NADP+ + H2O (R07055, EC 1.14.14.1). Catalysed by cytochrome P450 family 3 subfamily A: 133485946, 133489818.
- Linoleate => 12(13)-EpOME. Linoleate + Oxygen + NADPH + H+ <=> 12(13)-EpOME + NADP+ + H2O (R07056, EC 1.14.14.1). Catalysed by cytochrome P450 family 3 subfamily A: 133485946, 133489818.
